Organism: Gallus gallus

Inferred computationally, by protein orthology, from the curated human pathway; names of forms and residue numbers follow that pathway's proteins.

Steps, following the curated links (steps without a link are placed after those that make their inputs):

Step 1. DLCL is acylated to MLCL by LCLAT1 (ER)
Reaction: DLCL [endoplasmic reticulum membrane] + acyl-CoA [cytosol] => CoA-SH [cytosol] + MLCL [endoplasmic reticulum membrane]
Catalysed by: LCLAT1 [endoplasmic reticulum membrane], obsolete O-acyltransferase activity (EC 2.3.1)
Where:
  DLCL = 2,2'-dilysocardiolipin(2-)
  CoA-SH = coenzyme A(4-)
  MLCL = 2-monolysocardiolipin
References, PMID: 19075029
Next: step 2

Step 2. MLCL is acylated to CL by LCLAT1 (ER)
Reaction: acyl-CoA [cytosol] + MLCL [endoplasmic reticulum membrane] => CL [endoplasmic reticulum membrane] + CoA-SH [cytosol]
Catalysed by: LCLAT1 [endoplasmic reticulum membrane], obsolete O-acyltransferase activity (EC 2.3.1)
Where:
  CL = cardiolipin
References, PMID: 15152008, 19075029

Step 3. MLCL is hydrolyzed to DLCL by PLA2G4A (IM)
Reaction: MLCL [mitochondrial inner membrane] + H2O [mitochondrial matrix] => LCFA(-) [mitochondrial inner membrane] + DLCL [mitochondrial inner membrane]
Catalysed by: PLA2G4A:Ca2+ [mitochondrial inner membrane], A2-type glycerophospholipase activity (EC 3.1.1.4)
Where:
  LCFA(-) = long-chain fatty acid anion
  PLA2G4A:Ca2+ = complex of 2 Ca2+, PLA2G4A
References, PMID: 8083230, 9487141

Step 4. MLCL is acylated to CL by HADH (IM)
Reaction: MLCL [mitochondrial inner membrane] + acyl-CoA [mitochondrial matrix] => CL [mitochondrial inner membrane] + CoA [mitochondrial matrix]
Catalysed by: HADH octamer [mitochondrial inner membrane], obsolete O-acyltransferase activity (EC 2.3.1)
Where:
  CoA = coenzyme A(4-)
  HADH octamer = complex of 4 HADHA, 4 HADHB
References, PMID: 19737925

Genes (4): HADHA, HADHB, LCLAT1, PLA2G4A

These steps make up the pathway: Acyl chain remodeling of CL
Reactome R-GGA-1482798; GO: cardiolipin acyl-chain remodeling (GO:0035965)

Parent pathway: Glycerophospholipid biosynthesis

References, PMID: 19741254, 19737925, 15152008, 14551214, 19416660, 19075029, 9487141